Organism: Cyprinus carpio carpio. Proteins placed by automatic annotation (unreviewed entries).

Sub-pathway: L-cysteine from L-homocysteine and L-serine
Step 2 of 2: cystathionine gamma-lyase (EC 4.4.1.1); homocysteine desulfhydrase (EC 4.4.1.2). Genes: ENSCCRG00000002598.2 (A0A8C1A2L3)
  L,L-cystathionine + H2O = 2-oxobutanoate + L-cysteine + NH4(+) [RHEA:14005]
  L-homocysteine + H2O = 2-oxobutanoate + hydrogen sulfide + NH4(+) + H(+) [RHEA:14501]
  L-cysteine + H2O = hydrogen sulfide + pyruvate + NH4(+) + H(+) [RHEA:24931]
  L-homoserine = 2-oxobutanoate + NH4(+) [RHEA:24923]
  L-selenocystathionine + H2O = L-selenocysteine + 2-oxobutanoate + NH4(+) [RHEA:31151]

Pathway: L-cysteine biosynthesis (amino-acid biosynthesis) in Cyprinus carpio carpio.
